A KEGG organism pathway
Organism: Companilactobacillus futsaii (Prokaryotes > Bacteria > Bacilli > Companilactobacillus)
The steps and any description are KEGG's general ones. This genome's genes are matched to them by orthology.

Reaction sequence 1 (genes listed for only part of it)
(1) L-Aspartate => 4-Phospho-L-aspartate. ATP + L-Aspartate <=> ADP + 4-Phospho-L-aspartate (R00480, EC 2.7.2.4). Catalysed by aspartate kinase: FG051_03995, FG051_09830.
(2) 4-Phospho-L-aspartate => L-Aspartate 4-semialdehyde. L-Aspartate 4-semialdehyde + Orthophosphate + NADP+ <=> 4-Phospho-L-aspartate + NADPH + H+ (R02291, EC 1.2.1.11). Catalysed by aspartate-semialdehyde dehydrogenase: FG051_04030.
(3) L-Aspartate 4-semialdehyde => (2S,4S)-4-Hydroxy-2,3,4,5-tetrahydrodipicolinate. L-Aspartate 4-semialdehyde + Pyruvate <=> (2S,4S)-4-Hydroxy-2,3,4,5-tetrahydrodipicolinate + H2O (R10147, EC 4.3.3.7). Catalysed by 4-hydroxy-tetrahydrodipicolinate synthase: dapA (FG051_04015).
(4) (2S,4S)-4-Hydroxy-2,3,4,5-tetrahydrodipicolinate => 2,3,4,5-Tetrahydrodipicolinate. 2,3,4,5-Tetrahydrodipicolinate + NAD+ + H2O <=> (2S,4S)-4-Hydroxy-2,3,4,5-tetrahydrodipicolinate + NADH + H+ (R04198, EC 1.17.1.8). Catalysed by 4-hydroxy-tetrahydrodipicolinate reductase: FG051_04020. Alternatively: 2,3,4,5-Tetrahydrodipicolinate + NADP+ + H2O <=> (2S,4S)-4-Hydroxy-2,3,4,5-tetrahydrodipicolinate + NADPH + H+ (R04199, EC 1.17.1.8). Catalysed by 4-hydroxy-tetrahydrodipicolinate reductase: FG051_04020.
(5) 2,3,4,5-Tetrahydrodipicolinate => N-Acetyl-L-2-amino-6-oxopimelate. Reaction R04364. No gene is listed for this step.
(6) N-Acetyl-L-2-amino-6-oxopimelate => N6-Acetyl-LL-2,6-diaminoheptanedioate. N6-Acetyl-LL-2,6-diaminoheptanedioate + 2-Oxoglutarate <=> N-Acetyl-L-2-amino-6-oxopimelate + L-Glutamate (R04467, EC 2.6.1.-). Catalysed by aminotransferase: FG051_02650, FG051_04025.
(7) N6-Acetyl-LL-2,6-diaminoheptanedioate <=> LL-2,6-Diaminoheptanedioate. N6-Acetyl-LL-2,6-diaminoheptanedioate + H2O <=> Acetate + LL-2,6-Diaminoheptanedioate (R02733, EC 3.5.1.47). Catalysed by N-acetyldiaminopimelate deacetylase: FG051_04010.
(8) LL-2,6-Diaminoheptanedioate <=> meso-2,6-Diaminoheptanedioate (R02735, EC 5.1.1.7). Catalysed by diaminopimelate epimerase: FG051_03990.
(9) meso-2,6-Diaminoheptanedioate => L-Lysine. meso-2,6-Diaminoheptanedioate <=> L-Lysine + CO2 (R00451, EC 4.1.1.20). Catalysed by diaminopimelate decarboxylase: lysA (FG051_04000).

Reaction sequence 2 (genes listed for only part of it)
(1) L-Aspartate => 4-Phospho-L-aspartate. Reaction R00480 (FG051_03995, FG051_09830), as in step 1 of reaction sequence 1.
(2) 4-Phospho-L-aspartate => L-Aspartate 4-semialdehyde. Reaction R02291 (FG051_04030), as in step 2 of reaction sequence 1.
(3) L-Aspartate 4-semialdehyde => (2S,4S)-4-Hydroxy-2,3,4,5-tetrahydrodipicolinate. Reaction R10147 (dapA), as in step 3 of reaction sequence 1.
(4) (2S,4S)-4-Hydroxy-2,3,4,5-tetrahydrodipicolinate => 2,3,4,5-Tetrahydrodipicolinate. Reaction R04198 (FG051_04020), as in step 4 of reaction sequence 1. Alternatively: Reaction R04199 (FG051_04020), as in step 4 of reaction sequence 1.
(5) 2,3,4,5-Tetrahydrodipicolinate => N-Succinyl-2-L-amino-6-oxoheptanedioate. Reaction R04365. No gene is listed for this step.
(6) N-Succinyl-2-L-amino-6-oxoheptanedioate <=> N-Succinyl-LL-2,6-diaminoheptanedioate. N-Succinyl-LL-2,6-diaminoheptanedioate + 2-Oxoglutarate <=> N-Succinyl-2-L-amino-6-oxoheptanedioate + L-Glutamate (R04475, EC 2.6.1.17). Catalysed by acetylornithine/N-succinyldiaminopimelate aminotransferase: FG051_11670.
(7) N-Succinyl-LL-2,6-diaminoheptanedioate => LL-2,6-Diaminoheptanedioate. N-Succinyl-LL-2,6-diaminoheptanedioate + H2O <=> Succinate + LL-2,6-Diaminoheptanedioate (R02734, EC 3.5.1.18). Catalysed by succinyl-diaminopimelate desuccinylase: FG051_05995, FG051_07225.
(8) LL-2,6-Diaminoheptanedioate <=> meso-2,6-Diaminoheptanedioate. Reaction R02735 (FG051_03990), as in step 8 of reaction sequence 1.
(9) meso-2,6-Diaminoheptanedioate => L-Lysine. Reaction R00451 (lysA), as in step 9 of reaction sequence 1.

Further reactions
* meso-2,6-Diaminoheptanedioate => UDP-N-acetylmuramoyl-L-alanyl-gamma-D-glutamyl-meso-2,6-diaminopimelate. ATP + UDP-N-acetylmuramoyl-L-alanyl-D-glutamate + meso-2,6-Diaminoheptanedioate <=> ADP + Orthophosphate + UDP-N-acetylmuramoyl-L-alanyl-gamma-D-glutamyl-meso-2,6-diaminopimelate (R02788, EC 6.3.2.13). Catalysed by UDP-N-acetylmuramoyl-L-alanyl-D-glutamate--2,6-diaminopimelate ligase: FG051_12375.
* UDP-N-acetylmuramoyl-L-alanyl-gamma-D-glutamyl-meso-2,6-diaminopimelate => UDP-N-acetylmuramoyl-L-alanyl-D-glutamyl-6-carboxy-L-lysyl-D-alanyl-D-alanine. ATP + UDP-N-acetylmuramoyl-L-alanyl-gamma-D-glutamyl-meso-2,6-diaminopimelate + D-Alanyl-D-alanine <=> ADP + Orthophosphate + UDP-N-acetylmuramoyl-L-alanyl-D-glutamyl-6-carboxy-L-lysyl-D-alanyl-D-alanine (R04617, EC 6.3.2.10). Catalysed by UDP-N-acetylmuramoyl-tripeptide--D-alanyl-D-alanine ligase: FG051_10335.
* L-Homoserine <=> L-Aspartate 4-semialdehyde. L-Homoserine + NAD+ <=> L-Aspartate 4-semialdehyde + NADH + H+ (R01773, EC 1.1.1.3). Catalysed by homoserine dehydrogenase: FG051_09835.
* L-Homoserine <=> L-Aspartate 4-semialdehyde. L-Homoserine + NADP+ <=> L-Aspartate 4-semialdehyde + NADPH + H+ (R01775, EC 1.1.1.3). Catalysed by homoserine dehydrogenase: FG051_09835.

This pathway is Lysine biosynthesis - Companilactobacillus futsaii.
KEGG pathway lft00300
Class: Metabolism > Amino acid metabolism
